EMBL GEMs Kribbella catacumbae DSM 19601: Transport, Outer Membrane
Organism: Kribbella catacumbae DSM 19601
13 reactions and 4 genes.
The model file names no subsystems; reactions are grouped by the subsystem or pathway that their identifiers have in BiGG, VMH, KEGG or MetaCyc, so a group may be only a fragment of its pathway.

reaction | equation | compartment | EC | gene rule | PMID
Ketogluconate transport via diffusion  extracellular to periplasm | 2-Dehydro-D-gluconate [extracellular space] <=> 2-Dehydro-D-gluconate [periplasm] | several | - | - | -
3-methylbutanoic acid transport via diffusion (extracellular to periplasm) | 3-Methylbutanoic acid [extracellular space] <=> 3-Methylbutanoic acid [periplasm] | several | - | WP_020386344.1 or WP_083934051.1 | -
4-hydroxybenzaldehyde transport via diffusion (extracellular to periplasm) | 4-Hydroxybenzaldehyde [extracellular space] <=> 4-Hydroxybenzaldehyde [periplasm] | several | - | WP_020386344.1 or WP_083934051.1 | -
4-Hydroxybenzoate transport (extracellular) | 4-Hydroxybenzoate [extracellular space] <=> 4-Hydroxybenzoate [periplasm] | several | - | WP_020386344.1 or WP_083934051.1 | -
Arsenate transporter (extracellular to periplasm) | Arsenate [extracellular space] <=> Arsenate [periplasm] | several | - | WP_020386344.1 or WP_083934051.1 | -
Benzyl alcohol transport via diffusion (extraorganism to periplasm) | Benzyl alcohol [periplasm] <=> Benzyl alcohol [extracellular space] | several | - | WP_020386344.1 or WP_083934051.1 | -
Benzoate transport via diffusion (extracellular to periplasm) | Benzoate [extracellular space] <=> Benzoate [periplasm] | several | - | WP_020386344.1 or WP_083934051.1 | -
Deoxyadenosine transport via diffusion (extracellular to periplasm) | Deoxyadenosine [extracellular space] <=> Deoxyadenosine [periplasm] | several | - | - | -
Guanine transport via diffusion (extracellular to periplasm) | Guanine [extracellular space] <=> Guanine [periplasm] | several | - | WP_020386344.1 or WP_083934051.1 | -
4-hydroxyphenylacetate transport via diffusion (extracellular to periplasm) | 4-Hydroxyphenylacetate [extracellular space] <=> 4-Hydroxyphenylacetate [periplasm] | several | - | WP_020388348.1 or WP_083933316.1 | -
Isobutyrate transport via diffusion (extracellular to periplasm) | Isobutyrate [extracellular space] <=> Isobutyrate [periplasm] | several | - | WP_020386344.1 or WP_083934051.1 | -
L-cysteate transport via ABC system  (extracellular to periplasm) | L-Cysteate [extracellular space] <=> L-Cysteate [periplasm] | several | - | WP_020386344.1 or WP_083934051.1 | -
Toluene  outer membrane porin transport | Toluene [extracellular space] <=> Toluene [periplasm] | several | - | WP_020386344.1 or WP_083934051.1 | -

Genes: WP_020386344.1, WP_083934051.1, WP_020388348.1, WP_083933316.1